Target: Pth
Organism: Mus musculus (translated from human by orthology)
Identifier: Q9Z0L6
Protein name: Parathyroid hormone

Regulation collected from pathway and interaction resources:
Apex1 (DNA repair nuclease/redox regulator APEX1) inhibits Pth [SPIKE, Wang; PMID 14633989]
Signalling regulators without a cited paper, each inhibits Pth: Adcy1, Atf4, Calca, Fgf23, Nfil3, Nherf1, Npy, Pla2g6 [Wang]
Signalling regulators without a cited paper, each activates Pth: Akp3, Alpg, Alpi, Atp2c1, Tgfb2 [Wang]
Vdr (Vitamin D3 receptor) represses transcription of Pth [ExTRI, KEGG, NTNU.Curated, TRRUST, DoRothEA confidence A; PMID 17095575, 20558332, 7489414, 8920918, 9717845]
Sp1 induces transcription of Pth [ExTRI, KEGG, RegNetwork, TRED, DoRothEA confidence A; PMID 12810570, 15001549, 15890770]
Apex1 (DNA repair nuclease/redox regulator APEX1) represses transcription of Pth [ExTRI, TRRUST; PMID 14633989, 18715144]
Gcm2 induces transcription of Pth [ExTRI, KEGG, KEGG-MEDICUS, SIGNOR, TRRUST, DoRothEA confidence A; PMID 20558332, 21713993]
Gata1 (Erythroid transcription factor) induces transcription of Pth [ExTRI, NTNU.Curated; PMID 12370121]
Gata3 (Trans-acting T-cell-specific transcription factor GATA-3) induces transcription of Pth [ExTRI, KEGG; PMID 20484821]
Mafb (Transcription factor MafB) induces transcription of Pth [ExTRI, KEGG; PMID 21713993]
Nr1h2 (Oxysterols receptor LXR-beta) induces transcription of Pth [ExTRI, NTNU.Curated; PMID 16469771]
Nr3c1 (Glucocorticoid receptor) induces transcription of Pth [ExTRI, NTNU.Curated; PMID 12370121]
Runx2 (Runt-related transcription factor 2) induces transcription of Pth [TRRUST, DoRothEA confidence D; PMID 11814673]
Rxrb (Retinoic acid receptor RXR-beta) induces transcription of Pth [ExTRI, NTNU.Curated; PMID 9717845]
Binding partners, no direction known: Egr1 [KEGG]; Fez1 [HPRD, SPIKE; PMID 16169070]; Gcm1 [KEGG]; Pth [HINT, HPRD; PMID 10837469, 38109936]